# Ribosome - Pseudomonas kurunegalensis
KEGG pathway pkk03010
Organism: Pseudomonas kurunegalensis (Prokaryotes > Bacteria > other Gammaproteobacteria > Pseudomonas)
The steps and any description are KEGG's general ones. This genome's genes are matched to them by orthology.
Class: Genetic Information Processing > Translation

Genes
- QQ992_00575: 16S ribosomal RNA [K01977]
- QQ992_00590: 16S ribosomal RNA [K01977]
- QQ992_02460: 16S ribosomal RNA [K01977]
- QQ992_03330: 16S ribosomal RNA [K01977]
- QQ992_09180: 16S ribosomal RNA [K01977]
- QQ992_22040: 16S ribosomal RNA [K01977]
- QQ992_24200: 16S ribosomal RNA [K01977]
- QQ992_00580: 23S ribosomal RNA [K01980]
- QQ992_00605: 23S ribosomal RNA [K01980]
- QQ992_02465: 23S ribosomal RNA [K01980]
- QQ992_03345: 23S ribosomal RNA [K01980]
- QQ992_09185: 23S ribosomal RNA [K01980]
- QQ992_22025: 23S ribosomal RNA [K01980]
- QQ992_24195: 23S ribosomal RNA [K01980]
- rrf (QQ992_00585): 5S ribosomal RNA [K01985]
- rrf (QQ992_00610): 5S ribosomal RNA [K01985]
- rrf (QQ992_02470): 5S ribosomal RNA [K01985]
- rrf (QQ992_03350): 5S ribosomal RNA [K01985]
- rrf (QQ992_09190): 5S ribosomal RNA [K01985]
- rrf (QQ992_22020): 5S ribosomal RNA [K01985]
- rrf (QQ992_24190): 5S ribosomal RNA [K01985]
- rpsA (QQ992_06935): 30S ribosomal protein S1 [K02945]
- rpsB (QQ992_06050): 30S ribosomal protein S2 [K02967]
- rpsC (QQ992_02610): 30S ribosomal protein S3 [K02982]
- rpsD (QQ992_02700): 30S ribosomal protein S4 [K02986]
- rpsE (QQ992_02665): 30S ribosomal protein S5 [K02988]
- rpsF (QQ992_25340): 30S ribosomal protein S6 [K02990]
- rpsG (QQ992_02560): 30S ribosomal protein S7 [K02992]
- rpsH (QQ992_02650): 30S ribosomal protein S8 [K02994]
- rpsI (QQ992_23445): 30S ribosomal protein S9 [K02996]
- rpsJ (QQ992_02575): 30S ribosomal protein S10 [K02946]
- rpsK (QQ992_02695): 30S ribosomal protein S11 [K02948]
- rpsL (QQ992_02555): 30S ribosomal protein S12 [K02950]
- rpsM (QQ992_02690): 30S ribosomal protein S13 [K02952]
- rpsN (QQ992_02645): 30S ribosomal protein S14 [K02954]
- rpsO (QQ992_24380): 30S ribosomal protein S15 [K02956]
- rpsP (QQ992_05630): 30S ribosomal protein S16 [K02959]
- rpsQ (QQ992_02625): 30S ribosomal protein S17 [K02961]
- rpsR (QQ992_25335): 30S ribosomal protein S18 [K02963]
- rpsS (QQ992_02600): 30S ribosomal protein S19 [K02965]
- rpsT (QQ992_03370): 30S ribosomal protein S20 [K02968]
- rpsU (QQ992_02225): 30S ribosomal protein S21 [K02970]
- rplA (QQ992_02530): 50S ribosomal protein L1 [K02863]
- rplB (QQ992_02595): 50S ribosomal protein L2 [K02886]
- rplC (QQ992_02580): 50S ribosomal protein L3 [K02906]
- rplD (QQ992_02585): 50S ribosomal protein L4 [K02926]
- rplE (QQ992_02640): 50S ribosomal protein L5 [K02931]
- rplF (QQ992_02655): 50S ribosomal protein L6 [K02933]
- rplI (QQ992_25325): 50S ribosomal protein L9 [K02939]
- rplJ (QQ992_02535): 50S ribosomal protein L10 [K02864]
- rplK (QQ992_02525): 50S ribosomal protein L11 [K02867]
- rplL (QQ992_02540): 50S ribosomal protein L7/L12 [K02935]
- rplM (QQ992_23450): 50S ribosomal protein L13 [K02871]
- rplN (QQ992_02630): 50S ribosomal protein L14 [K02874]
- rplO (QQ992_02675): 50S ribosomal protein L15 [K02876]
- rplP (QQ992_02615): 50S ribosomal protein L16 [K02878]
- rplQ (QQ992_02710): 50S ribosomal protein L17 [K02879]
- rplR (QQ992_02660): 50S ribosomal protein L18 [K02881]
- rplS (QQ992_05645): 50S ribosomal protein L19 [K02884]
- rplT (QQ992_17075): 50S ribosomal protein L20 [K02887]
- rplU (QQ992_03785): 50S ribosomal protein L21 [K02888]
- rplV (QQ992_02605): 50S ribosomal protein L22 [K02890]
- rplW (QQ992_02590): 50S ribosomal protein L23 [K02892]
- rplX (QQ992_02635): 50S ribosomal protein L24 [K02895]
- QQ992_04025: 50S ribosomal protein L25/general stress protein Ctc [K02897]
- rpmA (QQ992_03790): 50S ribosomal protein L27 [K02899]
- rpmB (QQ992_27440): 50S ribosomal protein L28 [K02902]
- rpmC (QQ992_02620): 50S ribosomal protein L29 [K02904]
- rpmD (QQ992_02670): 50S ribosomal protein L30 [K02907]
- rpmE (QQ992_26430): 50S ribosomal protein L31 [K02909]
- rpmF (QQ992_07715): 50S ribosomal protein L32 [K02911]
- rpmG (QQ992_27435): 50S ribosomal protein L33 [K02913]
- rpmH (QQ992_27950): 50S ribosomal protein L34 [K02914]
- rpmI (QQ992_17080): 50S ribosomal protein L35 [K02916]
- rpmJ (QQ992_02685): 50S ribosomal protein L36 [K02919]
